UDP-alpha-D-xylose biosynthesis in Cellulosimicrobium funkei

Class: Nucleotide-sugar biosynthesis. Proteins placed by automatic annotation (unreviewed entries).

Other members. Genes: E1O70_03510 (A0A4Y8R5W4)
